Organism: Methylophaga nitratireducenticrescens. Proteins placed by automatic annotation (unreviewed entries).

Member: dTDP-4-dehydrorhamnose reductase (EC 1.1.1.133). Genes: Q7A_1082 (I1XHQ3)
  dTDP-beta-L-rhamnose + NADP(+) = dTDP-4-dehydro-beta-L-rhamnose + NADPH + H(+) [RHEA:21796]

Pathway: LPS O-antigen biosynthesis (bacterial outer membrane biogenesis) in Methylophaga nitratireducenticrescens.
